L-arginine biosynthesis in Legionella oakridgensis ATCC 33761 = DSM 21215

Class: Amino-acid biosynthesis. Proteins placed by automatic annotation (unreviewed entries).

Sub-pathway: N(2)-acetyl-L-ornithine from L-glutamate
Step 4 of 4: acetylornithine transaminase (EC 2.6.1.11). Genes: argD (Loa_00099, W0B743)
  N(2)-acetyl-L-ornithine + 2-oxoglutarate = N-acetyl-L-glutamate 5-semialdehyde + L-glutamate [RHEA:18049]

Not placed at a step:
Other members. Genes: argR (Loa_01415, W0B8V1)
